Organism: Hydrocarboniclastica marina. Proteins placed by automatic annotation (unreviewed entries).

Sub-pathway: thiamine phosphate from 4-amino-2-methyl-5-diphosphomethylpyrimidine and 4-methyl-5-(2-phosphoethyl)-thiazole
Step 1 of 1: thiamine phosphate synthase (EC 2.5.1.3). Genes: thiE (soil367_02615, A0A4P7XGN7)
  2-(2-carboxy-4-methylthiazol-5-yl)ethyl phosphate + 4-amino-2-methyl-5-(diphosphooxymethyl)pyrimidine + 2 H(+) = thiamine phosphate + CO2 + diphosphate [RHEA:47848]
  4-methyl-5-(2-phosphooxyethyl)-thiazole + 4-amino-2-methyl-5-(diphosphooxymethyl)pyrimidine + H(+) = thiamine phosphate + diphosphate [RHEA:22328]
  2-[(2R,5Z)-2-carboxy-4-methylthiazol-5(2H)-ylidene]ethyl phosphate + 4-amino-2-methyl-5-(diphosphooxymethyl)pyrimidine + 2 H(+) = thiamine phosphate + CO2 + diphosphate [RHEA:47844]

Sub-pathway: thiamine diphosphate from thiamine phosphate
Step 1 of 1: thiamine-phosphate kinase (EC 2.7.4.16). Genes: thiL (soil367_03565, A0A4P7XDZ4)
  thiamine phosphate + ATP = thiamine diphosphate + ADP [RHEA:15913]

Not placed at a step:
Member: phosphomethylpyrimidine synthase (EC 4.1.99.17). Genes: thiC (soil367_03235, A0A4V1D8F7)
  5-amino-1-(5-phospho-beta-D-ribosyl)imidazole + S-adenosyl-L-methionine = 4-amino-2-methyl-5-(phosphooxymethyl)pyrimidine + CO + 5'-deoxyadenosine + formate + L-methionine + 3 H(+) [RHEA:24840]
Member: thiazole synthase (EC 2.8.1.10). Genes: thiG (soil367_15675, A0A4P7XKB7)
  [ThiS sulfur-carrier protein]-C-terminal-Gly-aminoethanethioate + 2-iminoacetate + 1-deoxy-D-xylulose 5-phosphate = [ThiS sulfur-carrier protein]-C-terminal Gly-Gly + 2-[(2R,5Z)-2-carboxy-4-methylthiazol-5(2H)-ylidene]ethyl phosphate + 2 H2O + H(+) [RHEA:26297]
Other members. Genes: soil367_02620 (A0A4P7XDN7)

Pathway: thiamine diphosphate biosynthesis (cofactor biosynthesis) in Hydrocarboniclastica marina.
